Pathway: Cysteine and methionine metabolism - Bacillus cabrialesii
KEGG pathway bcab00270
Organism: Bacillus cabrialesii (Prokaryotes > Bacteria > Bacilli > Bacillus)
Genes are placed on KEGG's reference pathway by orthology. The organism may not use every step.
Class: Metabolism > Amino acid metabolism

Cysteine and methionine are sulfur-containing amino acids. Cysteine is synthesized from serine through different pathways in different organism groups. In bacteria and plants, cysteine is converted from serine (via acetylserine) by transfer of hydrogen sulfide. In animals, methionine-derived homocysteine is used as sulfur source and its condensation product with serine (cystathionine) is converted to cysteine. Cysteine is metabolized to pyruvate in multiple routes. Methionine is an essential amino acid, which animals cannot synthesize. In bacteria and plants, methionine is synthesized from aspartate. S-Adenosylmethionine (SAM), synthesized from methionine and ATP, is a methyl group donor in many important transfer reactions including DNA methylation for regulation of gene expression. SAM may also be used to regenerate methionine in the methionine salvage pathway.

## Methionine salvage pathway (module M00034, complete in this genome)
1. L-Methionine => S-Adenosyl-L-methionine. Orthophosphate + Diphosphate + S-Adenosyl-L-methionine <=> ATP + L-Methionine + H2O (R00177, EC 2.5.1.6). Catalysed by S-adenosylmethionine synthetase: metK (EFK13_15530).
2. S-Adenosyl-L-methionine => S-Adenosylmethioninamine. S-Adenosyl-L-methionine + H+ <=> S-Adenosylmethioninamine + CO2 (R00178, EC 4.1.1.50). Catalysed by S-adenosylmethionine decarboxylase: speD (EFK13_14755).
3. S-Adenosylmethioninamine => 5'-Methylthioadenosine. S-Adenosylmethioninamine + Putrescine <=> 5'-Methylthioadenosine + Spermidine (R01920, EC 2.5.1.16). Catalysed by spermidine synthase: speE (EFK13_19300).
4. 5'-Methylthioadenosine => 5-Methylthio-D-ribose. 5'-Methylthioadenosine + H2O <=> Adenine + 5-Methylthio-D-ribose (R01401, EC 3.2.2.9). Catalysed by adenosylhomocysteine nucleosidase: mtnN (EFK13_13845).
5. 5-Methylthio-D-ribose => S-Methyl-5-thio-D-ribose 1-phosphate. ATP + 5-Methylthio-D-ribose <=> ADP + S-Methyl-5-thio-D-ribose 1-phosphate (R04143, EC 2.7.1.100). Catalysed by 5-methylthioribose kinase: mtnK (EFK13_07575).
Alternative to steps 4-5: 5'-Methylthioadenosine => S-Methyl-5-thio-D-ribose 1-phosphate. 5'-Methylthioadenosine + Orthophosphate <=> Adenine + S-Methyl-5-thio-D-ribose 1-phosphate (R01402, EC 2.4.2.28). Catalysed by purine-nucleoside/S-methyl-5'-thioadenosine phosphorylase / adenosine deaminase: pgeF (EFK13_08510).
6. S-Methyl-5-thio-D-ribose 1-phosphate <=> S-Methyl-5-thio-D-ribulose 1-phosphate (R04420, EC 5.3.1.23). Catalysed by methylthioribose-1-phosphate isomerase: mtnA (EFK13_07570).
7. S-Methyl-5-thio-D-ribulose 1-phosphate => 2,3-Diketo-5-methylthiopentyl-1-phosphate. S-Methyl-5-thio-D-ribulose 1-phosphate <=> 2,3-Diketo-5-methylthiopentyl-1-phosphate + H2O (R07392, EC 4.2.1.109). Catalysed by methylthioribulose-1-phosphate dehydratase: EFK13_07600.
8. 2,3-Diketo-5-methylthiopentyl-1-phosphate <=> 2-Hydroxy-3-keto-5-methylthiopentenyl-1-phosphate (R07393, EC 5.3.2.5). Catalysed by 2,3-diketo-5-methylthiopentyl-1-phosphate enolase: mtnW (EFK13_07590).
9. 2-Hydroxy-3-keto-5-methylthiopentenyl-1-phosphate => 1,2-Dihydroxy-5-(methylthio)pent-1-en-3-one. 2-Hydroxy-3-keto-5-methylthiopentenyl-1-phosphate + H2O <=> 1,2-Dihydroxy-5-(methylthio)pent-1-en-3-one + Orthophosphate (R07394, EC 3.1.3.87). Catalysed by 2-hydroxy-3-keto-5-methylthiopentenyl-1-phosphate phosphatase: mtnX (EFK13_07595).
10. 1,2-Dihydroxy-5-(methylthio)pent-1-en-3-one => 4-Methylthio-2-oxobutanoic acid. 1,2-Dihydroxy-5-(methylthio)pent-1-en-3-one + Oxygen <=> 4-Methylthio-2-oxobutanoic acid + Formate (R07364, EC 1.13.11.54). Catalysed by 1,2-dihydroxy-3-keto-5-methylthiopentene dioxygenase: mtnD (EFK13_07605).
11. 4-Methylthio-2-oxobutanoic acid <=> L-Methionine. L-Glutamine + 4-Methylthio-2-oxobutanoic acid <=> 2-Oxoglutaramate + L-Methionine (R12507, EC 2.6.1.117). Catalysed by L-glutamine---4-(methylsulfanyl)-2-oxobutanoate aminotransferase: mtnE (EFK13_07585).

## Methionine biosynthesis, aspartate => homoserine => methionine (module M00017, complete in this genome)
1. L-Aspartate => 4-Phospho-L-aspartate. ATP + L-Aspartate <=> ADP + 4-Phospho-L-aspartate (R00480, EC 2.7.2.4). Catalysed by aspartate kinase: EFK13_02340, dapG (EFK13_09210), EFK13_14470.
2. 4-Phospho-L-aspartate => L-Aspartate 4-semialdehyde. L-Aspartate 4-semialdehyde + Orthophosphate + NADP+ <=> 4-Phospho-L-aspartate + NADPH + H+ (R02291, EC 1.2.1.11). Catalysed by aspartate-semialdehyde dehydrogenase: asd (EFK13_09205).
3. L-Aspartate 4-semialdehyde <=> L-Homoserine. L-Homoserine + NAD+ <=> L-Aspartate 4-semialdehyde + NADH + H+ (R01773, EC 1.1.1.3). Catalysed by homoserine dehydrogenase: EFK13_16535. Alternatively: L-Homoserine + NADP+ <=> L-Aspartate 4-semialdehyde + NADPH + H+ (R01775, EC 1.1.1.3). Catalysed by homoserine dehydrogenase: EFK13_16535.
4. L-Homoserine <=> O-Succinyl-L-homoserine. Succinyl-CoA + L-Homoserine <=> CoA + O-Succinyl-L-homoserine (R01777, EC 2.3.1.46). Catalysed by homoserine O-succinyltransferase/O-acetyltransferase: metA (EFK13_11085).
5. O-Succinyl-L-homoserine => L-Cystathionine. O-Succinyl-L-homoserine + L-Cysteine <=> L-Cystathionine + Succinate (R03260, EC 2.5.1.48). Catalysed by cystathionine gamma-synthase: metI (EFK13_06620).
6. From the product of step 3: L-Homoserine => O-Phospho-L-homoserine. ATP + L-Homoserine <=> ADP + O-Phospho-L-homoserine (R01771, EC 2.7.1.39). Catalysed by homoserine kinase: thrB (EFK13_16525).
7. O-Phospho-L-homoserine => L-Cystathionine. Reaction R13363. No gene is listed for this step.
8. L-Cystathionine => L-Homocysteine. L-Cystathionine + H2O <=> L-Homocysteine + Ammonia + Pyruvate (R01286, EC 4.4.1.13). Catalysed by cysteine-S-conjugate beta-lyase: metC (EFK13_06625); cysteine-S-conjugate beta-lyase: patB (EFK13_16125).
9. L-Homocysteine => L-Methionine. 5-Methyltetrahydrofolate + L-Homocysteine <=> Tetrahydrofolate + L-Methionine (R00946, EC 2.1.1.13). Catalysed by methionine synthase / methylenetetrahydrofolate reductase (NADH): EFK13_06190. Alternatively: 5-Methyltetrahydropteroyltri-L-glutamate + L-Homocysteine <=> Tetrahydropteroyltri-L-glutamate + L-Methionine (R04405, EC 2.1.1.14). Catalysed by 5-methyltetrahydropteroyltriglutamate--homocysteine methyltransferase: metE (EFK13_07370).

## Cysteine biosynthesis, methionine => cysteine (module M00609, complete in this genome)
1. L-Methionine => S-Adenosyl-L-methionine. Reaction R00177 (metK), as in step 1 of module M00034.
2. S-Adenosyl-L-methionine <=> S-Adenosyl-L-homocysteine (R10404, EC 2.1.1.-). Catalysed by putative AdoMet-dependent methyltransferase: EFK13_13850.
3. S-Adenosyl-L-homocysteine => S-Ribosyl-L-homocysteine. S-Adenosyl-L-homocysteine + H2O <=> S-Ribosyl-L-homocysteine + Adenine (R00194, EC 3.2.2.9). Catalysed by adenosylhomocysteine nucleosidase: mtnN.
4. S-Ribosyl-L-homocysteine => L-Homocysteine. S-Ribosyl-L-homocysteine <=> (S)-4,5-Dihydroxypentane-2,3-dione + L-Homocysteine (R01291, EC 4.4.1.21). Catalysed by S-ribosylhomocysteine lyase: EFK13_15590.
5. L-Homocysteine => L-Cystathionine. O-Acetyl-L-serine + L-Homocysteine <=> L-Cystathionine + Acetate (R10305, EC 2.5.1.134). Catalysed by cystathionine beta-synthase (O-acetyl-L-serine): EFK13_13840.
6. L-Cystathionine <=> L-Cysteine. L-Cystathionine + H2O <=> L-Cysteine + Ammonia + 2-Oxobutanoate (R01001, EC 4.4.1.1). Catalysed by cystathionine gamma-lyase / homocysteine desulfhydrase: EFK13_13835.

## Cysteine biosynthesis, serine => cysteine (module M00021, complete in this genome)
1. L-Serine <=> O-Acetyl-L-serine. L-Serine + Acetyl-CoA <=> O-Acetyl-L-serine + CoA (R00586, EC 2.3.1.30). Catalysed by serine O-acetyltransferase: cysE (EFK13_00615).
2. O-Acetyl-L-serine + Hydrogen sulfide => L-Cysteine. O-Acetyl-L-serine + Hydrogen sulfide <=> L-Cysteine + Acetate (R00897, EC 2.5.1.47). Catalysed by cysteine synthase: cysK (EFK13_00440), cysK (EFK13_15240).

## Further reactions
S-Adenosyl-L-methionine => S-Adenosyl-L-homocysteine. S-Adenosyl-L-methionine + DNA cytosine <=> S-Adenosyl-L-homocysteine + 5-Methylcytosine in DNA (R04858, EC 2.1.1.37). Catalysed by DNA (cytosine-5)-methyltransferase 1: EFK13_03710.
4-Methylthio-2-oxobutanoic acid => L-Methionine. L-Methionine + H2O + Oxygen <=> 4-Methylthio-2-oxobutanoic acid + Ammonia + Hydrogen peroxide (R00648, EC 1.4.3.2). Catalysed by L-amino-acid oxidase: EFK13_10460.
1,2-Dihydroxy-5-(methylthio)pent-1-en-3-one => 3-(Methylthio)propanoate. 1,2-Dihydroxy-5-(methylthio)pent-1-en-3-one + Oxygen <=> 3-(Methylthio)propanoate + Formate + CO (R07363, EC 1.13.11.53). Catalysed by 1,2-dihydroxy-3-keto-5-methylthiopentene dioxygenase: mtnD.
L-Homocysteine => L-Methionine. S-Methyl-L-methionine + L-Homocysteine <=> 2 L-Methionine (R11063, EC 2.1.1.10). Catalysed by homocysteine S-methyltransferase: mmuM (EFK13_01585).
L-Homoserine => O-Acetyl-L-homoserine. Acetyl-CoA + L-Homoserine <=> CoA + O-Acetyl-L-homoserine (R01776, EC 2.3.1.31). Catalysed by homoserine O-succinyltransferase/O-acetyltransferase: metA.
O-Acetyl-L-homoserine => L-Homocysteine. O-Acetyl-L-homoserine + Thiosulfate + Thioredoxin + H+ <=> L-Homocysteine + Sulfite + Thioredoxin disulfide + Acetate (R02026). Catalysed by cystathionine gamma-synthase: metI.
O-Acetyl-L-homoserine => L-Cystathionine. O-Acetyl-L-homoserine + L-Cysteine <=> L-Cystathionine + Acetate (R03217, EC 2.5.1.48). Catalysed by cystathionine gamma-synthase: metI.
O-Succinyl-L-homoserine => 2-Oxobutanoate. O-Succinyl-L-homoserine + H2O <=> 2-Oxobutanoate + Succinate + Ammonia (R00999, EC 2.5.1.48). Catalysed by cystathionine gamma-synthase: metI.
2-Oxobutanoate <=> (S)-2-Aminobutanoate. (S)-2-Aminobutanoate + 2-Oxoglutarate <=> 2-Oxobutanoate + L-Glutamate (R10991, EC 2.6.1.42). Catalysed by branched-chain amino acid aminotransferase: EFK13_01575, ilvE (EFK13_10495), EFK13_19830.
O-Succinyl-L-homoserine => L-Homocysteine. O-Succinyl-L-homoserine + Hydrogen sulfide <=> L-Homocysteine + Succinate (R01288, EC 2.5.1.48). Catalysed by cystathionine gamma-synthase: metI.
L-Cysteine <=> Pyruvate. L-Cysteine + H2O <=> Hydrogen sulfide + Pyruvate + Ammonia (R00782, EC 4.4.1.1, 4.4.1.13). Catalysed by cysteine-S-conjugate beta-lyase: metC; cysteine-S-conjugate beta-lyase: patB; cystathionine gamma-lyase / homocysteine desulfhydrase: EFK13_13835.
L-Cysteine => 3-Sulfino-L-alanine. L-Cysteine + Oxygen <=> 3-Sulfino-L-alanine (R00893, EC 1.13.11.20). Catalysed by cysteine dioxygenase: EFK13_15945.
3-Sulfino-L-alanine => 3-Sulfinylpyruvate. 3-Sulfino-L-alanine + 2-Oxoglutarate <=> 3-Sulfinylpyruvate + L-Glutamate (R02619, EC 2.6.1.1). Catalysed by aspartate aminotransferase: aspB (EFK13_11345); aspartate aminotransferase: EFK13_05445.
Mercaptopyruvate => 3-Mercaptolactate. 3-Mercaptolactate + NAD+ <=> Mercaptopyruvate + NADH + H+ (R03104, EC 1.1.1.27). Catalysed by L-lactate dehydrogenase: EFK13_01920.
L-Cysteine <=> Mercaptopyruvate. L-Cysteine + 2-Oxoglutarate <=> Mercaptopyruvate + Glutamate (R00896, EC 2.6.1.1). Catalysed by aspartate aminotransferase: aspB; aspartate aminotransferase: EFK13_05445.
L-Cysteate <=> 3-Sulfopyruvate. L-Cysteate + 2-Oxoglutarate <=> 3-Sulfopyruvate + L-Glutamate (R02433, EC 2.6.1.1). Catalysed by aspartate aminotransferase: aspB; aspartate aminotransferase: EFK13_05445.
L-Cysteine <=> D-Cysteine (R00903, EC 5.1.1.10). Catalysed by amino-acid racemase: EFK13_17660.
L-Cystine => Thiocysteine. L-Cystine + H2O <=> Pyruvate + Ammonia + Thiocysteine (R02408, EC 4.4.1.1, 4.4.1.13). Catalysed by cysteine-S-conjugate beta-lyase: metC; cysteine-S-conjugate beta-lyase: patB; cystathionine gamma-lyase / homocysteine desulfhydrase: EFK13_13835.
L-Serine => Dehydroalanine. L-Serine <=> Dehydroalanine + H2O (R00590, EC 4.3.1.17). Catalysed by L-serine dehydratase: sdaAB (EFK13_08750), sdaAA (EFK13_08755).
O-Phospho-L-serine <=> 3-Phosphonooxypyruvate. O-Phospho-L-serine + 2-Oxoglutarate <=> 3-Phosphonooxypyruvate + L-Glutamate (R04173, EC 2.6.1.52). Catalysed by phosphoserine aminotransferase: serC (EFK13_05680).
3-Phosphonooxypyruvate <=> 3-Phospho-D-glycerate. 3-Phospho-D-glycerate + NAD+ <=> 3-Phosphonooxypyruvate + NADH + H+ (R01513, EC 1.1.1.95). Catalysed by D-3-phosphoglycerate dehydrogenase / 2-oxoglutarate reductase: EFK13_10280, serA (EFK13_11705).
O-Phospho-L-serine => L-Cysteine. O-Phospho-L-serine + Hydrogen sulfide <=> L-Cysteine + Orthophosphate (R07274, EC 2.5.1.47). Catalysed by cysteine synthase: cysK.
L-Methionine S-oxide => L-Methionine. L-Methionine + Thioredoxin disulfide + H2O <=> L-Methionine S-oxide + Thioredoxin (R02025, EC 1.8.4.14). Catalysed by L-methionine (R)-S-oxide reductase: EFK13_15075.
(2R)-3-Sulfolactate <=> 3-Sulfopyruvate. (2R)-3-Sulfolactate + NAD+ <=> 3-Sulfopyruvate + NADH + H+ (R07136, EC 1.1.1.37). Catalysed by malate dehydrogenase: mdh (EFK13_14810).

## Modules complete in this genome
Cysteine biosynthesis, serine => cysteine (M00021)
Methionine salvage pathway (M00034)
Methionine biosynthesis, aspartate => homoserine => methionine (M00017)
Cysteine biosynthesis, methionine => cysteine (M00609)
